Pathway: Biosynthesis of various plant secondary metabolites - Pseudomonas inefficax
KEGG pathway pix00999
Organism: Pseudomonas inefficax (Prokaryotes > Bacteria > other Gammaproteobacteria > Pseudomonas)
Derived from the reference map by orthology, which does not show that the pathway is active here.
Only part of this genome's gene assignments is listed here.
Class: Metabolism > Biosynthesis of other secondary metabolites

Reactions
  L-Methionine => S-Adenosyl-L-methionine. Orthophosphate + Diphosphate + S-Adenosyl-L-methionine <=> ATP + L-Methionine + H2O (R00177, EC 2.5.1.6). Catalysed by S-adenosylmethionine synthetase: metK (RIN61_09580).
  cis-beta-D-Glucosyl-2-hydroxycinnamate => cis-2-Hydroxycinnamate. cis-beta-D-Glucosyl-2-hydroxycinnamate + H2O <=> cis-2-Hydroxycinnamate + D-Glucose (R04998, EC 3.2.1.21). Catalysed by beta-glucosidase: bglX (RIN61_06315).
